Ciapin1
Organism: Rattus norvegicus (translated from human by orthology)
Identifier: A0A8I6ASY3

Regulation collected from pathway and interaction resources:
1. Binding partners, no direction known: A6JT23 [HINT, HuRI, IntAct; PMID 27519415, 33961781, 25416956, 31515488, 32296183]; Cacnb3 [HINT, HuRI, IntAct; PMID 33961781, 32296183]; Glrx3 [DIP, HINT, HPRD, HuRI, IntAct, SPIKE; PMID 26302480, 27519415, 33961781, 16189514, 21516116, 25416956, 29892012, 31515488, 32296183]